3,4-dihydroxybenzoate biosynthesis in Streptomyces asoensis

Class: Aromatic compound metabolism. Proteins placed by automatic annotation (unreviewed entries).

Sub-pathway: 3,4-dihydroxybenzoate from 3-dehydroquinate
Step 2 of 2: 3-dehydroshikimate dehydratase (EC 4.2.1.118). Genes: G9272_36875 (A0A6M4X2X9)
  3-dehydroshikimate = 3,4-dihydroxybenzoate + H2O [RHEA:24848]
